A KEGG organism pathway
Organism: Candidatus Syntrophocurvum alkaliphilum (Prokaryotes > Bacteria > Clostridia > Syntrophocurvum)
The steps and any description are KEGG's general ones. This genome's genes are matched to them by orthology.

Reaction sequence 1 (genes listed for only part of it):
1) GTP => 2,5-Diamino-6-(5-phospho-D-ribosylamino)pyrimidin-4(3H)-one. GTP + 4 H2O <=> Formate + 2,5-Diamino-6-(5-phospho-D-ribosylamino)pyrimidin-4(3H)-one + 2 Orthophosphate (R00425, EC 3.5.4.25). Catalysed by 3,4-dihydroxy 2-butanone 4-phosphate synthase / GTP cyclohydrolase II: SYNTR_1013.
2) 2,5-Diamino-6-(5-phospho-D-ribosylamino)pyrimidin-4(3H)-one => 5-Amino-6-(5'-phosphoribosylamino)uracil. 2,5-Diamino-6-(5-phospho-D-ribosylamino)pyrimidin-4(3H)-one + H2O <=> 5-Amino-6-(5'-phosphoribosylamino)uracil + Ammonia (R03459, EC 3.5.4.26). Catalysed by diaminohydroxyphosphoribosylaminopyrimidine deaminase / 5-amino-6-(5-phosphoribosylamino)uracil reductase: SYNTR_1015.
3) 5-Amino-6-(5'-phosphoribosylamino)uracil => 5-Amino-6-(5'-phospho-D-ribitylamino)uracil. 5-Amino-6-(5'-phospho-D-ribitylamino)uracil + NADP+ <=> 5-Amino-6-(5'-phosphoribosylamino)uracil + NADPH + H+ (R03458, EC 1.1.1.193). Catalysed by diaminohydroxyphosphoribosylaminopyrimidine deaminase / 5-amino-6-(5-phosphoribosylamino)uracil reductase: SYNTR_1015.
4) 5-Amino-6-(5'-phospho-D-ribitylamino)uracil => 5-Amino-6-(1-D-ribitylamino)uracil. Reaction R07280. No gene is listed for this step.
5) New starting compound: D-Ribulose 5-phosphate => L-3,4-Dihydroxybutan-2-one 4-phosphate. D-Ribulose 5-phosphate <=> L-3,4-Dihydroxybutan-2-one 4-phosphate + Formate (R07281, EC 4.1.99.12). Catalysed by 3,4-dihydroxy 2-butanone 4-phosphate synthase / GTP cyclohydrolase II: SYNTR_1013.
6) 5-Amino-6-(1-D-ribitylamino)uracil + L-3,4-Dihydroxybutan-2-one 4-phosphate => 6,7-Dimethyl-8-(D-ribityl)lumazine. 5-Amino-6-(1-D-ribitylamino)uracil + L-3,4-Dihydroxybutan-2-one 4-phosphate <=> 6,7-Dimethyl-8-(D-ribityl)lumazine + 2 H2O + Orthophosphate (R04457, EC 2.5.1.78). Catalysed by 6,7-dimethyl-8-ribityllumazine synthase: SYNTR_1012.
7) 6,7-Dimethyl-8-(D-ribityl)lumazine => Riboflavin. 2 6,7-Dimethyl-8-(D-ribityl)lumazine <=> Riboflavin + 5-Amino-6-(1-D-ribitylamino)uracil (R00066, EC 2.5.1.9). Catalysed by riboflavin synthase: SYNTR_1014.
8) Riboflavin => FMN. ATP + Riboflavin <=> ADP + FMN (R00549, EC 2.7.1.26). Catalysed by riboflavin kinase / FMN adenylyltransferase: SYNTR_0624.
9) FMN => FAD. ATP + FMN <=> Diphosphate + FAD (R00161, EC 2.7.7.2). Catalysed by riboflavin kinase / FMN adenylyltransferase: SYNTR_0624.

Further reactions:
- Dimethylallyl phosphate + Reduced FMN => Prenylated FMNH2. Dimethylallyl phosphate + Reduced FMN <=> Prenylated FMNH2 + Orthophosphate (R11225, EC 2.5.1.129). Catalysed by flavin prenyltransferase: SYNTR_0452.
- Dimethylallyl diphosphate => Dimethylallyl phosphate. Dimethylallyl diphosphate + H2O <=> Dimethylallyl phosphate + Orthophosphate (R12896, EC 3.6.1.-). Catalysed by ADP-ribose diphosphatase: SYNTR_0391.
- Prenol => Dimethylallyl phosphate. Prenol + ATP <=> Dimethylallyl phosphate + ADP (R12897, EC 2.7.1.-). Catalysed by hydroxyethylthiazole kinase: SYNTR_0088.

Name of this pathway: Riboflavin metabolism - Candidatus Syntrophocurvum alkaliphilum
KEGG pathway salq00740
Class: Metabolism > Metabolism of cofactors and vitamins
